Reactions without an EC number in the metabolic network yeastnet_v8_3_4 of Saccharomyces cerevisiae (strain ATCC 204508 / S288c) (Baker's yeast) (part 2 of 9)

- (r_4585): H2O + stachyose => D-galactose + raffinose [cytoplasm]
- (r_0402): AMP + diphosphate + palmitoyl-CoA <=> ATP + coenzyme A + palmitate [peroxisome]. Genes: FAA2
- (r_2428): oleoyl-CoA + diglyceride (1-18:0, 2-16:1) => coenzyme A + triglyceride (1-18:0, 2-16:1, 3-18:1) [lipid particle]. Genes: DGA1
- (r_2321): dihydroxyacetone phosphate + palmitoleoyl-CoA(4-) => coenzyme A + acylglycerone phosphate (16:1) [lipid particle]. Genes: GPT2
- (r_2348): H2O + phosphatidate (1-18:0, 2-16:1) => phosphate + diglyceride (1-18:0, 2-16:1) [endoplasmic reticulum membrane]. Genes: PAH1
- (r_2937): diglyceride (1-18:0, 2-18:1) + phosphatidylethanolamine (1-16:1, 2-18:1) <=> triglyceride (1-18:0, 2-18:1, 3-18:1) + 1-acylglycerophosphoethanolamine (16:1) [endoplasmic reticulum membrane]. Genes: LRO1
- (r_0477): D-fructose 6-phosphate + L-glutamine => alpha-D-glucosamine 6-phosphate + L-glutamate [cytoplasm]. Genes: GFA1 or YMR084W
- (r_2777): monolysocardiolipin (1-18:1, 2-16:1, 4-18:1) + phosphatidylcholine (1-16:1, 2-18:1) <=> 1-acylglycerophosphocholine (16:1) + cardiolipin (1-18:1, 2-16:1, 3-18:1, 4-18:1) [mitochondrion]. Genes: TAZ1
- (r_3142): H2O + 1-phosphatidyl-1D-myo-inositol 3-phosphate (1-18:0, 2-18:1) => phosphate + 1-phosphatidyl-1D-myo-inositol (1-18:0, 2-18:1) [Golgi membrane]. Genes: SAC1
- (r_0644): H2O + inositol phosphomannosylinositol phosphoceramide D (C24) => ceramide-4 (C24) + mannose-(1D-myo-inositol 1-phosphate)2 [mitochondrion]. Genes: ISC1
- (r_0547): H+ + L-aspartate 4-semialdehyde + NADPH => L-homoserine + NADP(+) [cytoplasm]. Genes: HOM6
- (r_0989): H+ + L-allysine + L-glutamate + NADPH => H2O + L-saccharopine + NADP(+) [cytoplasm]. Genes: LYS9
- (r_2889): diglyceride (1-16:0, 2-16:1) + phosphatidylethanolamine (1-16:1, 2-18:1) <=> triglyceride (1-16:0, 2-16:1, 3-18:1) + 1-acylglycerophosphoethanolamine (16:1) [endoplasmic reticulum membrane]. Genes: LRO1
- (r_4183): D-fructose + H+ + NADH <=> NAD + Mannitol [cytoplasm]. Genes: DSF1 or MAN2
- (r_0803): ADP + dUTP <=> ATP + dUDP [cytoplasm]. Genes: YNK1
- (r_2371): palmitoyl-CoA + diglyceride (1-16:1, 2-18:1) => coenzyme A + triglyceride (1-16:1, 2-18:1, 3-16:0) [endoplasmic reticulum membrane]. Genes: ARE1 or ARE2 or DGA1
- (r_0851): 2-oxoglutarate + L-phenylalanine <=> keto-phenylpyruvate + L-glutamate [cytoplasm]. Genes: ARO8
- (r_2752): cardiolipin (1-18:0, 2-16:1, 3-18:1, 4-16:1) + 1-acylglycerophosphocholine (16:0) <=> monolysocardiolipin (1-18:0, 2-16:1, 4-16:1) + phosphatidylcholine (1-16:0, 2-18:1) [mitochondrion]. Genes: TAZ1
- (r_1887): 1-pyrroline-5-carboxylate + H+ + H2O <=> L-glutamic 5-semialdehyde [cytoplasm]
- (r_2964): diglyceride (1-18:0, 2-16:1) + phosphatidylcholine (1-16:0, 2-16:1) <=> triglyceride (1-18:0, 2-16:1, 3-16:1) + 1-acylglycerophosphocholine (16:0) [endoplasmic reticulum membrane]. Genes: LRO1
- (r_2360): phosphatidate (1-16:0, 2-16:1) + H2O => phosphate + diglyceride (1-16:0, 2-16:1) [Golgi membrane]. Genes: LPP1
- (r_2797): cardiolipin (1-16:1, 2-18:1, 3-16:1, 4-16:1) + 1-acylglycerophosphocholine (16:1) <=> monolysocardiolipin (1-16:1, 2-18:1, 4-16:1) + phosphatidylcholine (1-16:1, 2-16:1) [mitochondrion]. Genes: TAZ1
- (r_0357): 5,6-bis(diphospho)-1D-myo-inositol tetrakisphosphate + 3 H2O => 6 H+ + myo-inositol 1,3,4,5,6-pentakisphosphate + 3 phosphate [cytoplasm]. Genes: DDP1
- (r_0985): 3-hexaprenyl-4,5-dihydroxybenzoic acid + S-adenosyl-L-methionine => 3-hexaprenyl-4-hydroxy-5-methoxybenzoic acid + H+ + S-adenosyl-L-homocysteine [mitochondrion]. Genes: COQ3 and COQ4 and COQ5 and COQ6 and CAT5 and COQ8 and COQ9
- (r_2401): palmitoyl-CoA + diglyceride (1-16:0, 2-18:1) => coenzyme A + triglyceride (1-16:0, 2-18:1, 3-16:0) [lipid particle]. Genes: DGA1
- (r_4411): H2O + L-cysteate => ammonium + pyruvate + sulphite [cytoplasm]
- (r_2486): H+ + phosphatidyl-L-serine (1-18:0, 2-18:1) => carbon dioxide + phosphatidylethanolamine (1-18:0, 2-18:1) [vacuolar membrane]. Genes: PSD2
- (r_2985): diglyceride (1-16:0, 2-18:1) + phosphatidylcholine (1-16:1, 2-18:1) <=> triglyceride (1-16:0, 2-18:1, 3-18:1) + 1-acylglycerophosphocholine (16:1) [endoplasmic reticulum membrane]. Genes: LRO1
- (r_2352): phosphatidate (1-16:0, 2-16:1) + H2O => phosphate + diglyceride (1-16:0, 2-16:1) [vacuolar membrane]. Genes: DPP1
- (r_0253): (R)-carnitine + acetyl-CoA => coenzyme A + O-acetylcarnitine [peroxisome]. Genes: CAT2
- (r_3264): triglyceride (1-16:0, 2-16:1, 3-16:0) + H2O => H+ + palmitate + diglyceride (1-16:0, 2-16:1) [lipid particle]. Genes: TGL4 or TGL5 or ATG15 or LDH1 or TGL3
- (r_3214): H2O + 1-phosphatidyl-1D-myo-inositol 4,5-bisphosphate (1-18:0, 2-18:1) => phosphate + 1-phosphatidyl-1D-myo-inositol 4-phosphate (1-18:0, 2-18:1) [endoplasmic reticulum membrane]. Genes: INP54
- (r_2803): cardiolipin (1-16:1, 2-18:1, 3-18:1, 4-16:1) + 1-acylglycerophosphocholine (18:1) <=> monolysocardiolipin (1-16:1, 2-18:1, 4-16:1) + phosphatidylcholine (1-18:1, 2-18:1) [mitochondrion]. Genes: TAZ1
- (r_2947): diglyceride (1-18:1, 2-18:1) + phosphatidylethanolamine (1-18:1, 2-18:1) <=> triglyceride (1-18:1, 2-18:1, 3-18:1) + 1-acylglycerophosphoethanolamine (18:1) [endoplasmic reticulum membrane]. Genes: LRO1
- (r_2707): monolysocardiolipin (2-18:1, 3-16:0, 4-18:1) + phosphatidylcholine (1-18:1, 2-18:1) <=> 1-acylglycerophosphocholine (18:1) + cardiolipin (1-18:1, 2-18:1, 3-16:0, 4-18:1) [mitochondrion]. Genes: TAZ1
- (r_2552): CDP-diacylglycerol (1-16:0, 2-16:1) + phosphatidylglycerol (1-16:0, 2-18:1) => H+ + CMP + cardiolipin (1-16:0, 2-16:1, 3-16:0, 4-18:1) [mitochondrion]. Genes: CRD1
- (r_2459): CDP-diacylglycerol (1-16:1, 2-18:1) + myo-inositol => H+ + CMP + 1-phosphatidyl-1D-myo-inositol (1-16:1, 2-18:1) [endoplasmic reticulum membrane]. Genes: PIS1
- (r_2480): phosphatidyl-L-serine (1-16:0, 2-16:1) + H+ => carbon dioxide + phosphatidylethanolamine (1-16:0, 2-16:1) [vacuolar membrane]. Genes: PSD2
- (r_2389): stearoyl-CoA + diglyceride (1-18:0, 2-18:1) => coenzyme A + triglyceride (1-18:0, 2-18:1, 3-18:0) [endoplasmic reticulum membrane]. Genes: ARE1 or ARE2 or DGA1
- (r_2561): CDP-diacylglycerol (1-18:0, 2-16:1) + phosphatidylglycerol (1-16:1, 2-16:1) => H+ + CMP + cardiolipin (1-18:0, 2-16:1, 3-16:1, 4-16:1) [mitochondrion]. Genes: CRD1
- (r_2824): ATP + 1-phosphatidyl-1D-myo-inositol (1-16:0, 2-18:1) => H+ + ADP + 1-phosphatidyl-1D-myo-inositol 4-phosphate (1-16:0, 2-18:1) [cell envelope]. Genes: LSB6 or STT4
- (r_0617): H2O + inositol-P-ceramide A (C26) => 1D-myo-inositol 3-phosphate + ceramide-1 (C26) [mitochondrion]. Genes: ISC1
- (r_2331): H+ + acylglycerone phosphate (18:1) + NADPH => 1-acyl-sn-glycerol 3-phosphate (18:1) + NADP(+) [lipid particle]. Genes: AYR1
- (r_2644): cardiolipin (1-16:1, 2-16:1, 3-18:1, 4-16:1) + 1-acylglycerophosphocholine (16:0) <=> monolysocardiolipin (2-16:1, 3-18:1, 4-16:1) + phosphatidylcholine (1-16:0, 2-16:1) [mitochondrion]. Genes: TAZ1
- (r_2119): 3-(4-hydroxyphenyl)pyruvate + L-alanine <=> L-tyrosine + pyruvate [cytoplasm]. Genes: ARO9
- (r_2142): acetyl-ACP + carboxyacetyl-ACP + H+ => carbon dioxide + ACP1 + acetoacetyl-ACP [mitochondrion]. Genes: ACP1 and CEM1
- (r_2984): diglyceride (1-16:0, 2-18:1) + phosphatidylcholine (1-16:0, 2-18:1) <=> triglyceride (1-16:0, 2-18:1, 3-18:1) + 1-acylglycerophosphocholine (16:0) [endoplasmic reticulum membrane]. Genes: LRO1
- (r_0097): H+ + 2 pyruvate => 2-acetyllactic acid + carbon dioxide [mitochondrion]. Genes: (ILV6 and ILV2) or ILV2
- (r_4272): H2O + G00011 <=> G10694 + D-mannose [endoplasmic reticulum]. Genes: MNL2 or MNS1
- (r_2724): cardiolipin (1-16:0, 2-16:1, 3-16:1, 4-18:1) + 1-acylglycerophosphocholine (16:0) <=> monolysocardiolipin (1-16:0, 2-16:1, 4-18:1) + phosphatidylcholine (1-16:0, 2-16:1) [mitochondrion]. Genes: TAZ1
- (r_2641): cardiolipin (1-18:1, 2-16:1, 3-18:0, 4-16:1) + 1-acylglycerophosphocholine (16:1) <=> monolysocardiolipin (2-16:1, 3-18:0, 4-16:1) + phosphatidylcholine (1-16:1, 2-18:1) [mitochondrion]. Genes: TAZ1
- (r_2336): palmitoleoyl-CoA(4-) + 1-acyl-sn-glycerol 3-phosphate (18:0) => coenzyme A + phosphatidate (1-18:0, 2-16:1) [endoplasmic reticulum membrane]. Genes: ALE1
- (r_2443): CTP + H+ + phosphatidate (1-18:1, 2-16:1) <=> diphosphate + CDP-diacylglycerol (1-18:1, 2-16:1) [mitochondrion]. Genes: CDS1
- (r_4166): H2O + G00010 <=> D-glucose + G00011 [endoplasmic reticulum]. Genes: ROT2
- (r_2847): ATP + 1-phosphatidyl-1D-myo-inositol (1-18:1, 2-16:1) => ADP + H+ + 1-phosphatidyl-1D-myo-inositol 4-phosphate (1-18:1, 2-16:1) [nucleus]. Genes: PIK1
- (r_0534): ATP + D-glucose => ADP + D-glucose 6-phosphate + H+ [cytoplasm]. Genes: HXK1 or HXK2 or GLK1 or NGK1
- (r_2295): cis-dec-3-enoyl-CoA => trans-dec-2-enoyl-CoA [peroxisome]. Genes: ECI1
- (r_2949): diglyceride (1-16:0, 2-16:1) + phosphatidylcholine (1-16:1, 2-16:1) <=> triglyceride (1-16:0, 2-16:1, 3-16:1) + 1-acylglycerophosphocholine (16:1) [endoplasmic reticulum membrane]. Genes: LRO1
- (r_2768): cardiolipin (1-18:1, 2-16:1, 3-18:1, 4-16:1) + 1-acylglycerophosphocholine (16:0) <=> monolysocardiolipin (1-18:1, 2-16:1, 4-16:1) + phosphatidylcholine (1-16:0, 2-18:1) [mitochondrion]. Genes: TAZ1
- (r_2571): CDP-diacylglycerol (1-18:1, 2-16:1) + phosphatidylglycerol (1-16:1, 2-18:1) => H+ + CMP + cardiolipin (1-18:1, 2-16:1, 3-16:1, 4-18:1) [mitochondrion]. Genes: CRD1
- (r_4491): D-arabinose + H+ + NADPH => NADP(+) + D-arabinitol [cytoplasm]
- (r_0150): ADP + GDP <=> AMP + GTP [mitochondrion]. Genes: ADK2
- (r_2194): lauroyl-CoA + AMP + diphosphate <=> coenzyme A + ATP + laurate [endoplasmic reticulum membrane]. Genes: FAA1
- (r_0508): dihydrolipoylprotein + NAD => H+ + lipoylprotein + NADH [mitochondrion]. Genes: LPD1 and GCV3 and GCV2 and GCV1
- (r_1042): ATP + L-threonine + tRNA(Thr) => AMP + diphosphate + Thr-tRNA(Thr) [cytoplasm]. Genes: THS1
- (r_4160): AMP + 2 H+ + D-ribofuranose 5-phosphate <=> H2O + ADP-ribose [cytoplasm]. Genes: YSA1
- (r_3053): H2O + phosphatidylethanolamine (1-18:1, 2-18:1) => H+ + oleate + 1-acylglycerophosphoethanolamine (18:1) [cell envelope]. Genes: PLB1 or PLB2
- (r_0112): acetate + ATP + coenzyme A => acetyl-CoA + AMP + diphosphate [cytoplasm]. Genes: ACS1 or ACS2
- (r_2287): coenzyme A + 3-oxodocosanoyl-CoA => acetyl-CoA + icosanoyl-CoA [peroxisome]. Genes: POT1
- (r_3137): H2O + 1-phosphatidyl-1D-myo-inositol 3-phosphate (1-16:1, 2-16:1) => phosphate + 1-phosphatidyl-1D-myo-inositol (1-16:1, 2-16:1) [Golgi membrane]. Genes: SAC1
- (r_3311): H2O + 1-monoglyceride (18:1) => H+ + oleate + glycerol [lipid particle]. Genes: YJU3
- (r_3232): H2O + 1,2-diacylglycerol 3-diphosphate (1-16:0, 2-16:1) => phosphatidate (1-16:0, 2-16:1) + phosphate + H+ [Golgi membrane]. Genes: LPP1
- (r_2578): CDP-diacylglycerol (1-16:1, 2-18:1) + phosphatidylglycerol (1-16:0, 2-16:1) => H+ + CMP + cardiolipin (1-16:1, 2-18:1, 3-16:0, 4-16:1) [mitochondrion]. Genes: CRD1
- (r_3277): triglyceride (1-18:1, 2-16:1, 3-16:1) + H2O => H+ + palmitoleate + diglyceride (1-18:1, 2-16:1) [lipid particle]. Genes: TGL4 or TGL5 or LDH1 or TGL3
- (r_0062): 3-methyl-2-oxobutanoate + H+ => carbon dioxide + isobutyraldehyde [cytoplasm]. Genes: PDC1 or PDC5 or PDC6
- (r_1032): 2 H2O + TDP => H+ + 2 phosphate + thiamine [extracellular region]. Genes: PHO3
- (r_0287): isopentenyl diphosphate + nonaprenyl diphosphate => decaprenyl diphosphate + diphosphate [lipid particle]. Genes: RER2 or SRT1
- (r_2540): CDP-diacylglycerol (1-16:0, 2-18:1) + glycerol 3-phosphate => H+ + CMP + 3-(3-sn-phosphatidyl)-sn-glycerol 1-phosphate (1-16:0, 2-18:1) [mitochondrion]. Genes: PGS1
- (r_3165): H2O + 1-phosphatidyl-1D-myo-inositol 4-phosphate (1-16:1, 2-18:1) => phosphate + 1-phosphatidyl-1D-myo-inositol (1-16:1, 2-18:1) [endoplasmic reticulum membrane]. Genes: SAC1
- (r_0462): geranyl diphosphate + isopentenyl diphosphate => farnesyl diphosphate + diphosphate [cytoplasm]. Genes: ERG20
- (r_1723): dATP + H+ + H2O => ammonium + dITP [cytoplasm]
- (r_4331): chitin + H2O <=> N-Acetyl-D-glucosamine [cytoplasm]. Genes: CTS2 or CTS1
- (r_0471): 2-oxoglutarate + ammonium + H+ + NADPH => H2O + L-glutamate + NADP(+) [cytoplasm]. Genes: GDH1 or GDH3
- (r_0369): ethyl acetate + H2O => acetate + ethanol + H+ [cytoplasm]. Genes: IAH1
- (r_1045): 5,10-methylenetetrahydrofolate + dUMP => dihydrofolic acid + dTMP [cytoplasm]. Genes: CDC21
- (r_2834): ATP + 1-phosphatidyl-1D-myo-inositol (1-18:0, 2-18:1) => H+ + ADP + 1-phosphatidyl-1D-myo-inositol 4-phosphate (1-18:0, 2-18:1) [vacuolar membrane]. Genes: LSB6
- (r_4220): H+ + phosphate + 4-nitrophenol <=> H2O + 4-nitrophenyl phosphate [cytoplasm]. Genes: PHO13
- (r_3192): 1-phosphatidyl-1D-myo-inositol 4,5-bisphosphate (1-16:0, 2-16:1) + H2O => 1-phosphatidyl-1D-myo-inositol 4-phosphate (1-16:0, 2-16:1) + phosphate [cell envelope]. Genes: INP51 or INP52 or INP53
- (r_3027): H2O + phosphatidylcholine (1-16:1, 2-18:1) => H+ + oleate + 1-acylglycerophosphocholine (16:1) [endoplasmic reticulum membrane]. Genes: NTE1
- (r_0353): (2R,3R)-2,3-dihydroxy-3-methylpentanoate => (S)-3-methyl-2-oxopentanoate + H2O [mitochondrion]. Genes: ILV3
- (r_0667): isopentenyl diphosphate <=> prenyl diphosphate(3-) [cytoplasm]. Genes: IDI1
- (r_0321): D-arabinose + NADP(+) => D-arabinono-1,4-lactone + H+ + NADPH [cytoplasm]. Genes: ARA1
- (r_0072): 4-methyl-2-oxopentanoate + H+ => 3-methylbutanal + carbon dioxide [cytoplasm]. Genes: THI3
- (r_2662): cardiolipin (1-16:1, 2-16:1, 3-16:1, 4-18:1) + 1-acylglycerophosphocholine (18:0) <=> monolysocardiolipin (2-16:1, 3-16:1, 4-18:1) + phosphatidylcholine (1-18:0, 2-16:1) [mitochondrion]. Genes: TAZ1
- (r_2148): H2O + trans-but-2-enoyl-ACP <=> 3-hydroxybutanoyl-ACP [mitochondrion]. Genes: HTD2
- (r_2602): H2O + cardiolipin (1-16:0, 2-16:1, 3-16:0, 4-16:1) => H+ + palmitate + monolysocardiolipin (1-16:0, 2-16:1, 4-16:1) [mitochondrion]. Genes: CLD1
- (r_0308): H2O + L-cystathionine => ammonium + L-homocysteine + pyruvate [cytoplasm]. Genes: IRC7 or STR3
- (r_1667): bicarbonate + H+ <=> carbon dioxide + H2O [cytoplasm]. Genes: NCE103
- (r_3086): H2O + 1-phosphatidyl-1D-myo-inositol 4,5-bisphosphate (1-16:0, 2-18:1) => H+ + 1D-myo-inositol 1,4,5-trisphosphate + diglyceride (1-16:0, 2-18:1) [cytoplasm]. Genes: PLC1
- (r_2855): ATP + 1-phosphatidyl-1D-myo-inositol (1-18:1, 2-16:1) => H+ + ADP + 1-phosphatidyl-1D-myo-inositol 3-phosphate (1-18:1, 2-16:1) [vacuolar membrane]. Genes: VPS15 and VPS34
- (r_2248): H2O + trans-dec-2-enoyl-CoA => (R)-3-hydroxydecanoyl-CoA [peroxisome]. Genes: FOX2
- (r_4226): 2-oxoglutarate + L-alanine <=> L-glutamate + pyruvate [cytoplasm]. Genes: ALT2
- (r_0556): 5-(2-hydroxyethyl)-4-methylthiazole + ATP => 4-methyl-5-(2-phosphonooxyethyl)thiazole + ADP + H+ [cytoplasm]. Genes: THI6
- (r_0189): allantoate + H2O <=> urea + ureidoglycolic acid [cytoplasm]. Genes: DAL2
- (r_2344): H2O + phosphatidate (1-16:0, 2-16:1) => phosphate + diglyceride (1-16:0, 2-16:1) [endoplasmic reticulum membrane]. Genes: PAH1
- (r_4219): H+ + tRNA(Tyr) + D-tyrosine <=> H2O + D-tyrosyl-tRNA(Tyr) [cytoplasm]. Genes: DTD1
- (r_0986): S-adenosyl-L-methionine + zymosterol => fecosterol + H+ + S-adenosyl-L-homocysteine [cytoplasm]. Genes: ERG6
- (r_2260): H2O + trans-2,cis-9-hexadecadienoyl-CoA => (R)-3-hydroxy-cis-hexadec-9-enoyl-CoA [peroxisome]. Genes: FOX2
- (r_0359): 2-(3-amino-3-carboxypropyl)-L-histidine + S-adenosyl-L-methionine => 2-[3-carboxy-3-(methylammonio)propyl]-L-histidine + H+ + S-adenosyl-L-homocysteine [cytoplasm]. Genes: DPH5
- (r_2910): diglyceride (1-18:1, 2-16:1) + phosphatidylethanolamine (1-18:0, 2-16:1) <=> triglyceride (1-18:1, 2-16:1, 3-16:1) + 1-acylglycerophosphoethanolamine (18:0) [endoplasmic reticulum membrane]. Genes: LRO1
- (r_3212): H2O + 1-phosphatidyl-1D-myo-inositol 4,5-bisphosphate (1-16:0, 2-18:1) => phosphate + 1-phosphatidyl-1D-myo-inositol 4-phosphate (1-16:0, 2-18:1) [endoplasmic reticulum membrane]. Genes: INP54
- (r_0700): 2-oxoglutarate + L-leucine <=> 4-methyl-2-oxopentanoate + L-glutamate [mitochondrion]. Genes: BAT1
- (r_3213): H2O + 1-phosphatidyl-1D-myo-inositol 4,5-bisphosphate (1-16:1, 2-18:1) => phosphate + 1-phosphatidyl-1D-myo-inositol 4-phosphate (1-16:1, 2-18:1) [endoplasmic reticulum membrane]. Genes: INP54
- (r_0687): 1-pyrroline-3-hydroxy-5-carboxylic acid + 2 H+ + NADPH => L-proline + NADP(+) [cytoplasm]. Genes: PRO3
- (r_0542): but-1-ene-1,2,4-tricarboxylic acid + H2O <=> homoisocitrate [mitochondrion]. Genes: ACO2 or LYS4
- (r_2715): monolysocardiolipin (2-18:1, 3-16:1, 4-18:1) + phosphatidylcholine (1-18:1, 2-18:1) <=> 1-acylglycerophosphocholine (18:1) + cardiolipin (1-18:1, 2-18:1, 3-16:1, 4-18:1) [mitochondrion]. Genes: TAZ1
- (r_2149): H2O + trans-hex-2-enoyl-ACP <=> 3-hydroxyhexanoyl-ACP [mitochondrion]. Genes: HTD2
- (r_0651): H2O + inositol-P-ceramide B (C26) => 1D-myo-inositol 1-phosphate + ceramide-2 (C26) [endoplasmic reticulum]. Genes: ISC1
- (r_0126): coenzyme A + episteryl oleate <=> oleoyl-CoA + episterol [endoplasmic reticulum membrane]. Genes: ARE1
- (r_0550): hydrogen peroxide + TRX1 => 2 H2O + TRX1 disulphide [cytoplasm]. Genes: (TRX1 and TSA2) or (TRX2 and TSA2)
- (r_2350): H2O + phosphatidate (1-18:1, 2-16:1) => phosphate + diglyceride (1-18:1, 2-16:1) [endoplasmic reticulum membrane]. Genes: PAH1
- (r_2495): S-adenosyl-L-methionine + phosphatidylethanolamine (1-18:1, 2-18:1) => H+ + S-adenosyl-L-homocysteine + phosphatidyl-N-methylethanolamine (1-18:1, 2-18:1) [endoplasmic reticulum membrane]. Genes: CHO2 or OPI3
- (r_2421): stearoyl-CoA + diglyceride (1-18:0, 2-18:1) => coenzyme A + triglyceride (1-18:0, 2-18:1, 3-18:0) [lipid particle]. Genes: DGA1
- (r_0754): GDP-alpha-D-mannose + inositol-P-ceramide C (C26) => GDP + mannosylinositol phosphorylceramide C (C26) [Golgi apparatus]. Genes: (CSG2 and CSH1) or (CSG2 and SUR1)
- (r_1076): 2 H+ + H2O + ureidoglycolic acid => 2 ammonium + carbon dioxide + glyoxylate [cytoplasm]. Genes: DAL3
- (r_2811): monolysocardiolipin (1-16:1, 2-18:1, 4-18:1) + phosphatidylcholine (1-18:1, 2-18:1) <=> 1-acylglycerophosphocholine (18:1) + cardiolipin (1-16:1, 2-18:1, 3-18:1, 4-18:1) [mitochondrion]. Genes: TAZ1
- (r_0295): diphosphate + octadecaprenyl diphosphate <=> heptadecaprenyl diphosphate + isopentenyl diphosphate [lipid particle]. Genes: RER2 or SRT1
- (r_0905): (R)-4'-phosphopantothenic acid + CTP + L-cysteine => CMP + diphosphate + H+ + N-[(R)-4-phosphonopantothenoyl]-L-cysteine [cytoplasm]. Genes: CAB2
- (r_2587): H2O + cardiolipin (1-16:0, 2-16:1, 3-18:1, 4-16:1) => H+ + palmitate + monolysocardiolipin (2-16:1, 3-18:1, 4-16:1) [mitochondrion]. Genes: CLD1
- (r_2474): H+ + phosphatidyl-L-serine (1-18:0, 2-16:1) => carbon dioxide + phosphatidylethanolamine (1-18:0, 2-16:1) [Golgi membrane]. Genes: PSD2
- (r_0017): 2-amino-6-(hydroxymethyl)-7,8-dihydropteridin-4-ol + ATP => (2-amino-4-hydroxy-7,8-dihydropteridin-6-yl)methyl trihydrogen diphosphate + AMP + H+ [mitochondrion]. Genes: FOL1
- (r_0199): 4-guanidinobutanamide + H2O => 4-guanidinobutanoic acid + ammonium [cytoplasm]. Genes: AMD2 or HER2
- (r_4187): ATP + L-proline + tRNA(Pro) => AMP + diphosphate + Pro-tRNA(Pro) [mitochondrion]. Genes: AIM10
- (r_0891): 3-phosphonato-D-glycerate(3-) + NAD => 3-phospho-hydroxypyruvate + H+ + NADH [cytoplasm]. Genes: SER33 or SER3
- (r_0502): 5,10-methylenetetrahydrofolate + H2O + L-glycine <=> L-serine + THF [cytoplasm]. Genes: SHM2
- (r_0466): D-glucose 6-phosphate + NADP(+) => 6-O-phosphono-D-glucono-1,5-lactone + H+ + NADPH [cytoplasm]. Genes: ZWF1
- (r_0063): 3-methyl-2-oxobutanoate + 5,10-methylenetetrahydrofolate + H2O => 2-dehydropantoate + THF [mitochondrion]. Genes: ECM31
- (r_2481): H+ + phosphatidyl-L-serine (1-16:1, 2-16:1) => carbon dioxide + phosphatidylethanolamine (1-16:1, 2-16:1) [vacuolar membrane]. Genes: PSD2
- (r_0210): ATP + L-arginine + tRNA(Arg) => AMP + Arg-tRNA(Arg) + diphosphate [mitochondrion]. Genes: MSR1
- (r_2406): palmitoyl-CoA + diglyceride (1-18:1, 2-16:1) => coenzyme A + triglyceride (1-18:1, 2-16:1, 3-16:0) [lipid particle]. Genes: DGA1
- (r_0256): 2 hydrogen peroxide => 2 H2O + oxygen [peroxisome]. Genes: CTA1
- (r_2179): H+ + NADPH + trans-docos-2-enoyl-CoA => docosanoyl-CoA + NADP(+) [endoplasmic reticulum membrane]. Genes: TSC13
- (r_3074): 1-phosphatidyl-1D-myo-inositol (1-16:0, 2-18:1) + H2O => H+ + oleate + 1-acylglycerophosphoinositol (16:0) [cell envelope]. Genes: PLB3
- (r_0790): H2O + UDP => H+ + phosphate + UMP [cytoplasm]. Genes: YND1
- (r_2160): malonyl-CoA + H+ + tetracosanoyl-CoA => carbon dioxide + coenzyme A + 3-oxohexacosanoyl-CoA [endoplasmic reticulum membrane]. Genes: ELO3
- (r_0535): ATP + D-mannose => ADP + D-mannose 6-phosphate + H+ [cytoplasm]. Genes: HXK1 or HXK2 or NGK1
- (r_1613): AMP + H2O => adenosine + phosphate [cytoplasm]
- (r_0440): ATP + FMN + H+ => diphosphate + FAD [cytoplasm]. Genes: FAD1
- (r_3964): 1000 1-phosphatidyl-1D-myo-inositol (1-16:1, 2-16:1) => 807.012462 1-phosphatidyl-1D-myo-inositol backbone + 508.826 C16:1 chain [cytoplasm]
- (r_4583): H2O + trans-2,cis-9-octadecadienoyl-CoA => coenzyme A + H+ + (9Z,12Z)-octadecadienoate [cytoplasm]
- (r_3164): H2O + 1-phosphatidyl-1D-myo-inositol 4-phosphate (1-16:0, 2-18:1) => phosphate + 1-phosphatidyl-1D-myo-inositol (1-16:0, 2-18:1) [endoplasmic reticulum membrane]. Genes: SAC1
- (r_2677): cardiolipin (1-16:1, 2-18:1, 3-16:1, 4-16:1) + 1-acylglycerophosphocholine (16:1) <=> monolysocardiolipin (2-18:1, 3-16:1, 4-16:1) + phosphatidylcholine (1-16:1, 2-16:1) [mitochondrion]. Genes: TAZ1
- (r_2604): H2O + cardiolipin (1-16:0, 2-16:1, 3-16:0, 4-18:1) => H+ + palmitate + monolysocardiolipin (1-16:0, 2-16:1, 4-18:1) [mitochondrion]. Genes: CLD1
- (r_4384): H+ + NADPH + 5-dehydro-D-gluconate => NADP(+) + D-gluconate [cytoplasm]
- (r_4165): H2O + G00171 <=> D-glucose + G00010 [endoplasmic reticulum]. Genes: ROT2
- (r_2900): diglyceride (1-18:0, 2-16:1) + phosphatidylethanolamine (1-16:0, 2-16:1) <=> triglyceride (1-18:0, 2-16:1, 3-16:1) + 1-acylglycerophosphoethanolamine (16:0) [endoplasmic reticulum membrane]. Genes: LRO1
- (r_4380): acetyl-CoA + L-cysteine <=> coenzyme A + H+ + N-acetyl-L-cysteine [cytoplasm]
- (r_3008): diglyceride (1-18:1, 2-18:1) + phosphatidylcholine (1-16:0, 2-18:1) <=> triglyceride (1-18:1, 2-18:1, 3-18:1) + 1-acylglycerophosphocholine (16:0) [endoplasmic reticulum membrane]. Genes: LRO1
- (r_4189): H2O + Dihydrobiopterin <=> 4a-Hydroxytetrahydrobiopterin [mitochondrion]. Genes: MCO14
- (r_3279): triglyceride (1-18:1, 2-16:1, 3-18:1) + H2O => H+ + oleate + diglyceride (1-18:1, 2-16:1) [lipid particle]. Genes: TGL4 or TGL5 or LDH1 or TGL3
- (r_4403): H2O + triphosphate => diphosphate + phosphate [cytoplasm]. Genes: PPN1 or PPX1
- (r_1729): ADP + dADP <=> ATP + dAMP [cytoplasm]. Genes: FAP7
- (r_2923): diglyceride (1-16:0, 2-18:1) + phosphatidylethanolamine (1-18:1, 2-18:1) <=> triglyceride (1-16:0, 2-18:1, 3-18:1) + 1-acylglycerophosphoethanolamine (18:1) [endoplasmic reticulum membrane]. Genes: LRO1
- (r_2318): glycerol 3-phosphate + stearoyl-CoA => coenzyme A + 1-acyl-sn-glycerol 3-phosphate (18:0) [lipid particle]. Genes: GPT2
- (r_1936): dihydroxyacetone phosphate => methylglyoxal + phosphate [cytoplasm]
- (r_2975): diglyceride (1-18:1, 2-16:1) + phosphatidylcholine (1-18:1, 2-16:1) <=> triglyceride (1-18:1, 2-16:1, 3-16:1) + 1-acylglycerophosphocholine (18:1) [endoplasmic reticulum membrane]. Genes: LRO1
- (r_2930): diglyceride (1-16:1, 2-18:1) + phosphatidylethanolamine (1-18:0, 2-18:1) <=> triglyceride (1-16:1, 2-18:1, 3-18:1) + 1-acylglycerophosphoethanolamine (18:0) [endoplasmic reticulum membrane]. Genes: LRO1
- (r_0758): D-glucose 6-phosphate => 1D-myo-inositol 1-phosphate [cytoplasm]. Genes: INO1
- (r_2740): cardiolipin (1-16:1, 2-16:1, 3-16:1, 4-18:1) + 1-acylglycerophosphocholine (16:0) <=> monolysocardiolipin (1-16:1, 2-16:1, 4-18:1) + phosphatidylcholine (1-16:0, 2-16:1) [mitochondrion]. Genes: TAZ1
- (r_3025): H2O + phosphatidylcholine (1-18:1, 2-16:1) => H+ + palmitoleate + 1-acylglycerophosphocholine (18:1) [endoplasmic reticulum membrane]. Genes: NTE1
- (r_3962): diphosphate <=> diphosphate [mitochondrion]
- (r_4414): H2O + Ala-Gln => L-glutamine + L-alanine [vacuole]
- (r_2798): cardiolipin (1-16:1, 2-18:1, 3-16:1, 4-16:1) + 1-acylglycerophosphocholine (18:0) <=> monolysocardiolipin (1-16:1, 2-18:1, 4-16:1) + phosphatidylcholine (1-18:0, 2-16:1) [mitochondrion]. Genes: TAZ1
- (r_2882): ATP + 1-phosphatidyl-1D-myo-inositol 3-phosphate (1-18:0, 2-18:1) => H+ + ADP + 1-phosphatidyl-1D-myo-inositol 3,5-bisphosphate (1-18:0, 2-18:1) [vacuolar membrane]. Genes: FAB1
- (r_2631): cardiolipin (1-16:1, 2-16:1, 3-16:1, 4-16:1) + 1-acylglycerophosphocholine (18:1) <=> monolysocardiolipin (2-16:1, 3-16:1, 4-16:1) + phosphatidylcholine (1-18:1, 2-16:1) [mitochondrion]. Genes: TAZ1
- (r_2745): monolysocardiolipin (1-16:1, 2-16:1, 4-18:1) + phosphatidylcholine (1-16:1, 2-18:1) <=> 1-acylglycerophosphocholine (16:1) + cardiolipin (1-16:1, 2-16:1, 3-18:1, 4-18:1) [mitochondrion]. Genes: TAZ1
- (r_2788): cardiolipin (1-16:0, 2-18:1, 3-16:1, 4-18:1) + 1-acylglycerophosphocholine (16:0) <=> monolysocardiolipin (1-16:0, 2-18:1, 4-18:1) + phosphatidylcholine (1-16:0, 2-16:1) [mitochondrion]. Genes: TAZ1
- (r_2850): ATP + 1-phosphatidyl-1D-myo-inositol (1-18:0, 2-18:1) => ADP + H+ + 1-phosphatidyl-1D-myo-inositol 4-phosphate (1-18:0, 2-18:1) [nucleus]. Genes: PIK1
- (r_3148): 1-phosphatidyl-1D-myo-inositol 4-phosphate (1-16:0, 2-18:1) + H2O => 1-phosphatidyl-1D-myo-inositol (1-16:0, 2-18:1) + phosphate [cell envelope]. Genes: INP52 or INP53
- (r_2751): cardiolipin (1-18:0, 2-16:1, 3-16:1, 4-16:1) + 1-acylglycerophosphocholine (18:1) <=> monolysocardiolipin (1-18:0, 2-16:1, 4-16:1) + phosphatidylcholine (1-18:1, 2-16:1) [mitochondrion]. Genes: TAZ1
- (r_4362): H2O + Gly-Met => L-methionine + L-glycine [vacuole]
- (r_0041): 3-ketosphinganine + 2 H+ + NADPH => NADP(+) + sphinganine [endoplasmic reticulum]. Genes: TSC10
- (r_0969): ATP + D-ribose => ADP + H+ + ribose-5-phosphate [cytoplasm]. Genes: RBK1
- (r_0304): coproporphyrinogen III + 2 H+ + oxygen => 2 carbon dioxide + 2 H2O + protoporphyrinogen [cytoplasm]. Genes: HEM13
- (r_0854): H+ + keto-phenylpyruvate => carbon dioxide + phenylacetaldehyde [cytoplasm]. Genes: ARO10
- (r_0303): cis-aconitate + H2O <=> citrate [cytoplasm]. Genes: ACO1
- (r_0998): NAD + precorrin-2 => H+ + NADH + sirohydrochlorin [cytoplasm]. Genes: MET8
- (r_2909): diglyceride (1-18:1, 2-16:1) + phosphatidylethanolamine (1-16:1, 2-16:1) <=> triglyceride (1-18:1, 2-16:1, 3-16:1) + 1-acylglycerophosphoethanolamine (16:1) [endoplasmic reticulum membrane]. Genes: LRO1
- (r_2533): diglyceride (1-16:1, 2-18:1) + CDP-choline => H+ + CMP + phosphatidylcholine (1-16:1, 2-18:1) [endoplasmic reticulum membrane]. Genes: CPT1 or EPT1
- (r_2390): stearoyl-CoA + diglyceride (1-18:1, 2-16:1) => coenzyme A + triglyceride (1-18:1, 2-16:1, 3-18:0) [endoplasmic reticulum membrane]. Genes: ARE1 or ARE2 or DGA1
- (r_0736): (R)-mevalonate + CTP => (R)-5-phosphomevalonic acid + CDP + H+ [cytoplasm]. Genes: ERG12
- (r_2070): H+ + L-cysteine + L-glycine + O-acetyl-L-homoserine + ribose-5-phosphate => 4-methyl-5-(2-phosphonooxyethyl)thiazole + acetate + ammonium + carbon dioxide + gamma-aminobutyrate + 3 H2O + pyruvate [cytoplasm]
- (r_1033): H2O + TMP => phosphate + thiamine [extracellular region]. Genes: PHO3
- (r_2866): ATP + 1-phosphatidyl-1D-myo-inositol 4-phosphate (1-18:0, 2-18:1) => ADP + H+ + 1-phosphatidyl-1D-myo-inositol 4,5-bisphosphate (1-18:0, 2-18:1) [nucleus]. Genes: MSS4
- (r_3215): H2O + 1-phosphatidyl-1D-myo-inositol 4,5-bisphosphate (1-18:1, 2-18:1) => phosphate + 1-phosphatidyl-1D-myo-inositol 4-phosphate (1-18:1, 2-18:1) [endoplasmic reticulum membrane]. Genes: INP54
- (r_2859): ATP + 1-phosphatidyl-1D-myo-inositol (1-18:1, 2-18:1) => H+ + ADP + 1-phosphatidyl-1D-myo-inositol 3-phosphate (1-18:1, 2-18:1) [vacuolar membrane]. Genes: VPS15 and VPS34
- (r_4239): Arg-tRNA(Arg) + Protein <=> H+ + tRNA(Arg) + L-Arginyl-protein [cytoplasm]. Genes: ATE1
- (r_3096): H2O + 1-phosphatidyl-1D-myo-inositol 4,5-bisphosphate (1-18:0, 2-18:1) => 1D-myo-inositol 1,4,5-trisphosphate + H+ + diglyceride (1-18:0, 2-18:1) [nucleus]. Genes: PLC1
- (r_3006): diglyceride (1-18:1, 2-18:1) + phosphatidylcholine (1-18:0, 2-16:1) <=> triglyceride (1-18:1, 2-18:1, 3-16:1) + 1-acylglycerophosphocholine (18:0) [endoplasmic reticulum membrane]. Genes: LRO1
- (r_2343): oleoyl-CoA + 1-acyl-sn-glycerol 3-phosphate (18:1) => coenzyme A + phosphatidate (1-18:1, 2-18:1) [lipid particle]. Genes: SLC1 or TGL4 or TGL5
- (r_3975): 1000 palmitate => 255.42094 fatty acid backbone + 256.42888 C16:0 chain [cytoplasm]
- (r_0543): 2-oxoglutarate + acetyl-CoA + H2O => coenzyme A + H+ + homocitrate [nucleus]. Genes: LYS20 or LYS21
- (r_2303): H+ + NADPH + trans-2,trans-4-dodecadienoyl-CoA => NADP(+) + trans-dodec-3-enoyl-CoA [peroxisome]. Genes: SPS19
- (r_2691): monolysocardiolipin (2-18:1, 3-18:0, 4-16:1) + phosphatidylcholine (1-18:1, 2-18:1) <=> 1-acylglycerophosphocholine (18:1) + cardiolipin (1-18:1, 2-18:1, 3-18:0, 4-16:1) [mitochondrion]. Genes: TAZ1
- (r_0167): 2-methylbutanal + H+ + NADH => 2-methylbutanol + NAD [mitochondrion]. Genes: ADH3 or ADH4
- (r_2329): H+ + acylglycerone phosphate (16:1) + NADPH => 1-acyl-sn-glycerol 3-phosphate (16:1) + NADP(+) [lipid particle]. Genes: AYR1
- (r_2388): stearoyl-CoA + diglyceride (1-18:0, 2-16:1) => coenzyme A + triglyceride (1-18:0, 2-16:1, 3-18:0) [endoplasmic reticulum membrane]. Genes: ARE1 or ARE2 or DGA1
- (r_3022): H2O + phosphatidylcholine (1-16:0, 2-16:1) => H+ + palmitoleate + 1-acylglycerophosphocholine (16:0) [endoplasmic reticulum membrane]. Genes: NTE1
- (r_2990): diglyceride (1-16:1, 2-18:1) + phosphatidylcholine (1-18:0, 2-16:1) <=> triglyceride (1-16:1, 2-18:1, 3-16:1) + 1-acylglycerophosphocholine (18:0) [endoplasmic reticulum membrane]. Genes: LRO1
- (r_0184): H+ + isobutyraldehyde + NADPH => isobutanol + NADP(+) [cytoplasm]. Genes: ADH6 or ADH7
- (r_0233): ergosta-5,7,24(28)-trien-3beta-ol + H+ + NADPH + oxygen => ergosta-5,7,22,24(28)-tetraen-3beta-ol + 2 H2O + NADP(+) [cytoplasm]. Genes: ERG5
- (r_0713): (S)-malate + NAD <=> H+ + NADH + oxaloacetate [mitochondrion]. Genes: MDH1
- (r_2277): NAD + (R)-3-hydroxy-cis-hexadec-9-enoyl-CoA => H+ + NADH + 3-oxo-cis-hexadec-9-enoyl-CoA [peroxisome]. Genes: FOX2
- (r_0335): 7,8-diaminononanoate + ATP + carbon dioxide <=> ADP + dethiobiotin + 3 H+ + phosphate [cytoplasm]. Genes: BIO4
- (r_0977): CDP + TRX1 => dCDP + H2O + TRX1 disulphide [nucleus]. Genes: RNR1 or RNR2 or RNR3 or RNR4
- (r_0174): acetaldehyde + H2O + NAD => acetate + 2 H+ + NADH [mitochondrion]. Genes: ALD4
- (r_0719): (S)-malate + NADP(+) => carbon dioxide + NADPH + pyruvate [mitochondrion]. Genes: MAE1
- (r_0643): H2O + inositol phosphomannosylinositol phosphoceramide C (C26) => ceramide-3 (C26) + mannose-(1D-myo-inositol 1-phosphate)2 [mitochondrion]. Genes: ISC1
- (r_1008): cis-aconitate <=> trans-aconitate [mitochondrion]
- (r_2030): 5-amino-6-(5-phosphoribitylamino)uracil + H2O => 5-amino-6-(D-ribitylamino)uracil + phosphate [cytoplasm]
- (r_2116): acetaldehyde + H2O + NAD => acetate + H+ + NADH [cytoplasm]. Genes: ALD2 or HFD1 or ALD4 or ALD5
- (r_2025): ATP + pyridoxal => ADP + H+ + pyridoxal 5'-phosphate [cytoplasm]. Genes: BUD17
- (r_0806): CTP + H2O => CDP + H+ + phosphate [cytoplasm]. Genes: YND1
- (r_2854): ATP + 1-phosphatidyl-1D-myo-inositol (1-18:0, 2-16:1) => H+ + ADP + 1-phosphatidyl-1D-myo-inositol 3-phosphate (1-18:0, 2-16:1) [vacuolar membrane]. Genes: VPS15 and VPS34
- (r_0731): 5,10-methylenetetrahydrofolate + NAD => 5,10-methenyl-THF + NADH [cytoplasm]. Genes: MTD1
- (r_0596): H2O + mannosylinositol phosphorylceramide A (C24) => ceramide-1 (C24) + mannose-1D-myo-inositol 1-phosphate [endoplasmic reticulum]. Genes: ISC1
- (r_3288): triglyceride (1-18:0, 2-18:1, 3-16:0) + H2O => H+ + palmitate + diglyceride (1-18:0, 2-18:1) [lipid particle]. Genes: TGL4 or TGL5 or LDH1 or TGL3
- (r_2957): diglyceride (1-16:1, 2-16:1) + phosphatidylcholine (1-16:1, 2-16:1) <=> triglyceride (1-16:1, 2-16:1, 3-16:1) + 1-acylglycerophosphocholine (16:1) [endoplasmic reticulum membrane]. Genes: LRO1
- (r_2214): coenzyme A + ATP + lignoceric acid <=> tetracosanoyl-CoA + AMP + diphosphate [endoplasmic reticulum membrane]. Genes: FAT1
- (r_2656): cardiolipin (1-18:1, 2-16:1, 3-16:0, 4-18:1) + 1-acylglycerophosphocholine (16:0) <=> monolysocardiolipin (2-16:1, 3-16:0, 4-18:1) + phosphatidylcholine (1-16:0, 2-18:1) [mitochondrion]. Genes: TAZ1
- (r_3970): 1000 1-phosphatidyl-1D-myo-inositol (1-18:1, 2-18:1) => 863.119982 1-phosphatidyl-1D-myo-inositol backbone + 564.93352 C18:1 chain [cytoplasm]
- (r_0200): aminoacetone + H2O + oxygen => ammonium + hydrogen peroxide + methylglyoxal [cytoplasm]
- (r_3239): H2O + 1,2-diacylglycerol 3-diphosphate (1-18:1, 2-18:1) => phosphate + phosphatidate (1-18:1, 2-18:1) + H+ [Golgi membrane]. Genes: LPP1
- (r_4185): H+ + oxaloacetate => carbon dioxide + pyruvate [cytoplasm]. Genes: YER010C
- (r_2247): oxygen + cis-tetradec-5-enoyl-CoA => hydrogen peroxide + trans-2,cis-5-tetradecadienoyl-CoA [peroxisome]. Genes: POX1
- (r_0910): 5-phosphoribosyl-ATP + H2O => 1-(5-phosphoribosyl)-5'-AMP + diphosphate + H+ [cytoplasm]. Genes: HIS4
- (r_0637): H2O + inositol phosphomannosylinositol phosphoceramide A (C26) => ceramide-1 (C26) + mannose-(1D-myo-inositol 1-phosphate)2 [mitochondrion]. Genes: ISC1
- (r_2684): cardiolipin (1-16:1, 2-18:1, 3-18:0, 4-16:1) + 1-acylglycerophosphocholine (16:0) <=> monolysocardiolipin (2-18:1, 3-18:0, 4-16:1) + phosphatidylcholine (1-16:0, 2-16:1) [mitochondrion]. Genes: TAZ1
- (r_2722): cardiolipin (1-16:0, 2-16:1, 3-18:1, 4-16:1) + 1-acylglycerophosphocholine (18:0) <=> monolysocardiolipin (1-16:0, 2-16:1, 4-16:1) + phosphatidylcholine (1-18:0, 2-18:1) [mitochondrion]. Genes: TAZ1
- (r_3178): H2O + 1-phosphatidyl-1D-myo-inositol 3,5-bisphosphate (1-18:0, 2-16:1) => phosphate + 1-phosphatidyl-1D-myo-inositol 3-phosphate (1-18:0, 2-16:1) [cell envelope]. Genes: INP52 or INP53
- (r_0694): L-tryptophan + oxygen => N-formyl-L-kynurenine [cytoplasm]. Genes: BNA2
- (r_3152): H2O + 1-phosphatidyl-1D-myo-inositol 4-phosphate (1-16:0, 2-16:1) => phosphate + 1-phosphatidyl-1D-myo-inositol (1-16:0, 2-16:1) [cytoplasm]. Genes: INP52 or INP53
- (r_3149): 1-phosphatidyl-1D-myo-inositol 4-phosphate (1-16:1, 2-18:1) + H2O => 1-phosphatidyl-1D-myo-inositol (1-16:1, 2-18:1) + phosphate [cell envelope]. Genes: INP52 or INP53
- (r_0352): (R)-2,3-dihydroxy-3-methylbutanoate => 3-methyl-2-oxobutanoate + H2O [mitochondrion]. Genes: ILV3
- (r_0089): 5,6-bis(diphospho)-1D-myo-inositol tetrakisphosphate + H2O <=> 5-diphospho-1D-myo-inositol pentakisphosphate + 2 H+ + phosphate [cytoplasm]. Genes: VIP1
- (r_0161): acetyl-CoA + isobutanol => coenzyme A + isobutyl acetate [cytoplasm]. Genes: ATF1 or ATF2
- (r_3110): H2O + phosphatidylcholine (1-18:0, 2-18:1) => choline + H+ + phosphatidate (1-18:0, 2-18:1) [cell envelope]. Genes: SPO14
- (r_2249): H2O + trans-dodec-2-enoyl-CoA => (R)-3-hydroxylauroyl-CoA [peroxisome]. Genes: FOX2
- (r_2489): S-adenosyl-L-methionine + phosphatidylethanolamine (1-16:1, 2-16:1) => H+ + S-adenosyl-L-homocysteine + phosphatidyl-N-methylethanolamine (1-16:1, 2-16:1) [endoplasmic reticulum membrane]. Genes: CHO2 or OPI3
- (r_4285): ATP + alpha-D-Glucose => ADP + H+ + alpha-D-Glucose 6-phosphate [cytoplasm]. Genes: NGK1
- (r_2291): coenzyme A + 3-oxo-cis-dodec-5-enoyl-CoA => acetyl-CoA + cis-dec-3-enoyl-CoA [peroxisome]. Genes: POT1
- (r_1797): ATP + D-fructose 1-phosphate => ADP + D-fructose 1,6-bisphosphate + H+ [cytoplasm]
- (r_4236): (R)-lactate + H+ <=> H2O + methylglyoxal [cytoplasm]. Genes: HSP31 or HSP32 or HSP33 or SNO4
- (r_2589): H2O + cardiolipin (1-16:0, 2-16:1, 3-16:1, 4-18:1) => H+ + palmitate + monolysocardiolipin (2-16:1, 3-16:1, 4-18:1) [mitochondrion]. Genes: CLD1
- (r_2666): cardiolipin (1-18:1, 2-16:1, 3-16:1, 4-18:1) + 1-acylglycerophosphocholine (18:0) <=> monolysocardiolipin (2-16:1, 3-16:1, 4-18:1) + phosphatidylcholine (1-18:0, 2-18:1) [mitochondrion]. Genes: TAZ1
- (r_0953): 2 ammonium + 4 H2O + oxygen + 2 pyridoxal => 4 hydrogen peroxide + 2 pyridoxamine [cytoplasm]. Genes: PDX3
- (r_0656): H2O + isoamyl acetate => acetate + H+ + isoamylol [cytoplasm]. Genes: IAH1
- (r_0128): coenzyme A + fecosteryl oleate <=> oleoyl-CoA + fecosterol [endoplasmic reticulum membrane]. Genes: ARE1
- (r_2236): oxygen + butanoyl-CoA => hydrogen peroxide + but-2-enoyl-CoA [peroxisome]. Genes: POX1
- (r_0254): coenzyme A + O-acetylcarnitine => (R)-carnitine + acetyl-CoA [mitochondrion]. Genes: CAT2
- (r_3061): H2O + phosphatidyl-L-serine (1-18:1, 2-16:1) => H+ + palmitoleate + 1-acylglycerophosphoserine (18:1) [cell envelope]. Genes: PLB2 or PLB3
